Organism: Daejeonella rubra. Proteins placed by automatic annotation (unreviewed entries).

Sub-pathway: L-homocysteine from S-adenosyl-L-homocysteine
Step 1 of 1: adenosylhomocysteinase (EC 3.13.2.1). Genes: ahcY (SAMN05421813_11177, A0A1G9SYT8)
  S-adenosyl-L-homocysteine + H2O = L-homocysteine + adenosine [RHEA:21708]

Pathway: L-homocysteine biosynthesis (amino-acid biosynthesis) in Daejeonella rubra.
